Organism: Trichococcus shcherbakoviae subsp. psychrophilus. Proteins placed by automatic annotation (unreviewed entries).

Sub-pathway: N(2)-acetyl-L-ornithine from L-glutamate
Step 1 of 4: amino-acid N-acetyltransferase (EC 2.3.1.1); glutamate N-acetyltransferase (EC 2.3.1.35). Genes: argJ (FHK04_12130, A0A5C5E6J8)
  L-glutamate + acetyl-CoA = N-acetyl-L-glutamate + CoA + H(+) [RHEA:24292]
  N(2)-acetyl-L-ornithine + L-glutamate = N-acetyl-L-glutamate + L-ornithine [RHEA:15349]
Step 2 of 4: acetylglutamate kinase (EC 2.7.2.8). Genes: argB (FHK04_12135, A0A5C5E6H5)
  N-acetyl-L-glutamate + ATP = N-acetyl-L-glutamyl 5-phosphate + ADP [RHEA:14629]
Step 3 of 4: N-acetyl-gamma-glutamyl-phosphate reductase (EC 1.2.1.38). Genes: argC (FHK04_12125, A0A5C5E5M7)
  N-acetyl-L-glutamate 5-semialdehyde + phosphate + NADP(+) = N-acetyl-L-glutamyl 5-phosphate + NADPH + H(+) [RHEA:21588]
Step 4 of 4: acetylornithine transaminase (EC 2.6.1.11). Genes: argD (FHK04_12140, A0A5C5E5L7)
  N(2)-acetyl-L-ornithine + 2-oxoglutarate = N-acetyl-L-glutamate 5-semialdehyde + L-glutamate [RHEA:18049]

Sub-pathway: carbamoyl phosphate from bicarbonate
Step 1 of 1: carbamoyl-phosphate synthase (glutamine-hydrolyzing) (EC 6.3.5.5). Genes: carA (FHK04_00570, A0A5C5EAE5)
  hydrogencarbonate + L-glutamine + 2 ATP + H2O = carbamoyl phosphate + L-glutamate + 2 ADP + phosphate + 2 H(+) [RHEA:18633]
  L-glutamine + H2O = L-glutamate + NH4(+) [RHEA:15889]
Step 1 of 1: carbamoyl-phosphate synthase (glutamine-hydrolyzing) (EC 6.3.5.5); carbamoyl-phosphate synthase (ammonia) (EC 6.3.4.16). Genes: carB (FHK04_12145, A0A5C5E7N3), carB (FHK04_00565, A0A5C5E931)
  hydrogencarbonate + L-glutamine + 2 ATP + H2O = carbamoyl phosphate + L-glutamate + 2 ADP + phosphate + 2 H(+) [RHEA:18633]
  hydrogencarbonate + NH4(+) + 2 ATP = carbamoyl phosphate + 2 ADP + phosphate + 2 H(+) [RHEA:18029]

Sub-pathway: L-arginine from L-ornithine and carbamoyl phosphate
Step 2 of 3: argininosuccinate synthase (EC 6.3.4.5). Genes: argG (FHK04_11370, A0A5C5E886)
  L-citrulline + L-aspartate + ATP = 2-(N(omega)-L-arginino)succinate + AMP + diphosphate + H(+) [RHEA:10932]
Step 3 of 3: argininosuccinate lyase (EC 4.3.2.1). Genes: argH (FHK04_02870, A0A5C5EDB7)
  2-(N(omega)-L-arginino)succinate = fumarate + L-arginine [RHEA:24020]

Pathway: L-arginine biosynthesis (amino-acid biosynthesis) in Trichococcus shcherbakoviae subsp. psychrophilus.
